Pathway: Drug metabolism - other enzymes - Microcaecilia unicolor
KEGG pathway muo00983
Organism: Microcaecilia unicolor (Eukaryotes > Animals > Amphibians > Gymnophiona)
Derived from the reference map by orthology, which does not show that the pathway is active here.
Class: Metabolism > Xenobiotics biodegradation and metabolism

[Reactions]
* 5'-Deoxy-5-fluorocytidine => Doxifluridine (JP19/INN). 5'-Deoxy-5-fluorocytidine + H2O <=> 5'-Deoxy-5-fluorouridine + Ammonia (R08221, EC 3.5.4.5). Catalysed by cytidine deaminase: CDA (115456780).
* Doxifluridine (JP19/INN) => Fluorouracil (JP19/USP/INN). 5'-Deoxy-5-fluorouridine + Orthophosphate <=> 5-FU + 5-Deoxyribose-1-phosphate (R08222, EC 2.4.2.4). Catalysed by thymidine phosphorylase: TYMP (115479276).
* Fluorouracil (JP19/USP/INN) => 5,6-Dihydro-5-fluorouracil. 5-FU + NADPH + H+ <=> 5,6-Dihydro-5-fluorouracil + NADP+ (R08226, EC 1.3.1.2). Catalysed by dihydropyrimidine dehydrogenase (NADP+): DPYD (115471601).
* 5,6-Dihydro-5-fluorouracil => alpha-Fluoro-beta-ureidopropionic acid. 5,6-Dihydro-5-fluorouracil + H2O <=> alpha-Fluoro-beta-ureidopropionic acid (R08227, EC 3.5.2.2). Catalysed by dihydropyrimidinase: DPYS (115479754).
* alpha-Fluoro-beta-ureidopropionic acid => alpha-Fluoro-beta-alanine. alpha-Fluoro-beta-ureidopropionic acid + H2O <=> alpha-Fluoro-beta-alanine + CO2 + Ammonia (R08228, EC 3.5.1.6). Catalysed by beta-ureidopropionase: 115480919, UPB1 (115479464).
* Fluorouracil (JP19/USP/INN) <=> 5-Fluorouridine. 5-FU + alpha-D-Ribose 1-phosphate <=> 5-Fluorouridine + Orthophosphate (R08229, EC 2.4.2.3). Catalysed by uridine phosphorylase: UPP1 (115474138).
* 5-Fluorouridine => 5-Fluorouridine monophosphate. 5-Fluorouridine + ATP <=> 5-Fluorouridine monophosphate + ADP (R08232, EC 2.7.1.48). Catalysed by uridine kinase: UCKL1 (115476127), UCK2 (115472302), UCK1 (115473122), 115466983.
* 5-Fluorouridine monophosphate => 5-Fluorouridine diphosphate. ATP + 5-Fluorouridine monophosphate <=> ADP + 5-Fluorouridine diphosphate (R11891, EC 2.7.4.14). Catalysed by UMP-CMP kinase: CMPK1 (115471914).
* 5-Fluorouridine diphosphate => 5-Fluorodeoxyuridine diphosphate. 5-Fluorodeoxyuridine diphosphate + Thioredoxin disulfide + H2O <=> 5-Fluorouridine diphosphate + Thioredoxin (R11893, EC 1.17.4.1). Catalysed by ribonucleoside-diphosphate reductase subunit M1: RRM1 (115468265); ribonucleoside-diphosphate reductase subunit M2: RRM2 (115467150), RRM2B (115479520).
* 5-Fluorodeoxyuridine diphosphate => 5-Fluorodeoxyuridine triphosphate. ATP + 5-Fluorodeoxyuridine diphosphate <=> ADP + 5-Fluorodeoxyuridine triphosphate (R11895, EC 2.7.4.6). Catalysed by nucleoside-diphosphate kinase: 115474492, NME3 (115475519), NME4 (115475982), NME7 (115470578), NME6 (115478673), 115459561, 115473422.
* 5-Fluorodeoxyuridine triphosphate => 5-Fluorodeoxyuridine monophosphate. 5-Fluorodeoxyuridine triphosphate + H2O <=> 5-Fluorodeoxyuridine monophosphate + Diphosphate (R11896, EC 3.6.1.23). Catalysed by dUTP diphosphatase: DUT (115460652), 115459598.
* 5-Fluorodeoxyuridine monophosphate => 5-Fluorodeoxyuridine diphosphate. ATP + 5-Fluorodeoxyuridine monophosphate <=> ADP + 5-Fluorodeoxyuridine diphosphate (R11892, EC 2.7.4.14). Catalysed by UMP-CMP kinase: CMPK1.
* 5-Fluorouridine diphosphate => 5-Fluorouridine triphosphate. ATP + 5-Fluorouridine diphosphate <=> ADP + 5-Fluorouridine triphosphate (R11894, EC 2.7.4.6). Catalysed by nucleoside-diphosphate kinase: 115474492, NME3, NME4, NME7, NME6, 115459561, 115473422.
* Fluorouracil (JP19/USP/INN) <=> Floxuridine (USP/INN). 5-FU + 2-Deoxy-D-ribose 1-phosphate <=> 5-Fluorodeoxyuridine + Orthophosphate (R08230, EC 2.4.2.4). Catalysed by thymidine phosphorylase: TYMP.
* Floxuridine (USP/INN) => 5-Fluorodeoxyuridine monophosphate. 5-Fluorodeoxyuridine + ATP <=> 5-Fluorodeoxyuridine monophosphate + ADP (R08233, EC 2.7.1.21). Catalysed by thymidine kinase: TK1 (115473578), TK2 (115470880).
* Fluorouracil (JP19/USP/INN) => 5-Fluorouridine monophosphate. 5-FU + 5-Phospho-alpha-D-ribose 1-diphosphate <=> 5-Fluorouridine monophosphate + Diphosphate (R08231, EC 2.4.2.10). Catalysed by uridine monophosphate synthetase: UMPS (115474208), 115475161.
* Mercaptopurine (INN) => 6-Thiourate. 6-Mercaptopurine + 2 H2O + 2 Oxygen <=> 6-Thiourate + 2 Hydrogen peroxide (R08235, EC 1.17.3.2). Catalysed by xanthine dehydrogenase/oxidase: XDH (115465560).
* Mercaptopurine (INN) => 6-Methylmercaptopurine. 6-Mercaptopurine + S-Adenosyl-L-methionine <=> 6-Methylmercaptopurine + S-Adenosyl-L-homocysteine (R08236, EC 2.1.1.67). Catalysed by thiopurine S-methyltransferase: 115460296, 115475582.
* 6-Methylmercaptopurine => 6-Methylthiopurine 5'-monophosphate ribonucleotide. 6-Methylmercaptopurine + 5-Phospho-alpha-D-ribose 1-diphosphate <=> 6-Methylthiopurine 5'-monophosphate ribonucleotide + Diphosphate (R08238, EC 2.4.2.8). Catalysed by hypoxanthine phosphoribosyltransferase: HPRT1 (115474423).
* Mercaptopurine (INN) => 6-Thioinosine-5'-monophosphate. 6-Mercaptopurine + 5-Phospho-alpha-D-ribose 1-diphosphate <=> 6-Thioinosine-5'-monophosphate + Diphosphate (R08237, EC 2.4.2.8). Catalysed by hypoxanthine phosphoribosyltransferase: HPRT1.
* 6-Thioinosine-5'-monophosphate => 6-Methylthiopurine 5'-monophosphate ribonucleotide. 6-Thioinosine-5'-monophosphate + S-Adenosyl-L-methionine <=> 6-Methylthiopurine 5'-monophosphate ribonucleotide + S-Adenosyl-L-homocysteine (R08239, EC 2.1.1.67). Catalysed by thiopurine S-methyltransferase: 115460296, 115475582.
* 6-Thioinosine-5'-monophosphate => 6-Thioxanthine 5'-monophosphate. 6-Thioinosine-5'-monophosphate + NAD+ + H2O <=> 6-Thioxanthine 5'-monophosphate + NADH + H+ (R08240, EC 1.1.1.205). Catalysed by IMP dehydrogenase: IMPDH1 (115478547), IMPDH2 (115472083).
* 6-Thioxanthine 5'-monophosphate => 6-Thioguanosine monophosphate. 6-Thioxanthine 5'-monophosphate + ATP + L-Glutamine + H2O <=> 6-Thioguanosine monophosphate + AMP + Diphosphate + L-Glutamate (R08244, EC 6.3.5.2). Catalysed by GMP synthase (glutamine-hydrolysing): GMPS (115478853).
* 6-Thioguanosine monophosphate => 6-Methylthioguanosine monophosphate. 6-Thioguanosine monophosphate + S-Adenosyl-L-methionine <=> 6-Methylthioguanosine monophosphate + S-Adenosyl-L-homocysteine (R08246, EC 2.1.1.67). Catalysed by thiopurine S-methyltransferase: 115460296, 115475582.
* 6-Mercaptopurine ribonucleoside triphosphate => 6-Thioinosine-5'-monophosphate. 6-Mercaptopurine ribonucleoside triphosphate + H2O <=> 6-Thioinosine-5'-monophosphate + Diphosphate (R08243, EC 3.6.1.66). Catalysed by XTP/dITP diphosphohydrolase: ITPA (115472013).
* Tioguanine (INN) => 6-Thioguanosine monophosphate. Thioguanine + 5-Phospho-alpha-D-ribose 1-diphosphate <=> 6-Thioguanosine monophosphate + Diphosphate (R08245, EC 2.4.2.8). Catalysed by hypoxanthine phosphoribosyltransferase: HPRT1.
* Isoniazid (JP19/USP/INN) => N-Acetylisoniazid. Acetyl-CoA + Isoniazid <=> CoA + N-Acetylisoniazid (R08248, EC 2.3.1.5). Catalysed by arylamine N-acetyltransferase: 115469905, 115470904, 115458623.
* Acetylhydrazine => N,N'-Diacetylhydrazine. Acetyl-CoA + Acetylhydrazine <=> CoA + N,N'-Diacetylhydrazine (R08250, EC 2.3.1.5). Catalysed by arylamine N-acetyltransferase: 115469905, 115470904, 115458623.
* Hydrazine => Acetylhydrazine. Acetyl-CoA + Hydrazine <=> CoA + Acetylhydrazine (R11902, EC 2.3.1.5). Catalysed by arylamine N-acetyltransferase: 115469905, 115470904, 115458623.
* Hepatotoxins => R-S-Glutathione. Hepatotoxins + Glutathione <=> R-S-Glutathione (R11905, EC 2.5.1.18). Catalysed by glutathione S-transferase: 115479947, 115467195, 115467196, 115480681, 115481630, MGST2 (115462704), 115469971, 115469972, MGST1 (115477912), MGST3 (115472771); glutathione S-transferase P: 115460575, GSTP1 (115456742), 115456748, 115456755, 115456763, 115456768.
* SN-38 => SN38 glucuronide. SN-38 + UDP-glucuronate <=> SN38 glucuronide + UDP (R08259, EC 2.4.1.17). Catalysed by glucuronosyltransferase: 115473772, 115461021, 115461022, 115461023.
* SN38 glucuronide => SN-38. SN38 glucuronide + H2O <=> SN-38 + D-Glucuronate (R08260, EC 3.2.1.31). Catalysed by beta-glucuronidase: GUSB (115482522).
* Isoniazid (JP19/USP/INN) => Isonicotinoyl radical. Isoniazid + Hydrogen peroxide <=> Isonicotinoyl radical + Diimine + 2 H2O (R11906, EC 1.11.2.2). Catalysed by myeloperoxidase: EPX (115456483).

[Compounds on the reference map, across all species]
NAD+; NADP+; R-S-Glutathione; 6-Mercaptopurine; 5-Fluorodeoxyuridine monophosphate; 6-Thioinosine-5'-monophosphate; Hydrazine; Fluoroacetate; Azathioprine; Isoniazid; Isonicotinic acid; Acetylhydrazine; N-Acetylisoniazid; Thioguanine; 5-FU; SN-38; SN38 glucuronide; 5-Fluorodeoxyuridine; Capecitabine; Tegafur; 5'-Deoxy-5-fluorouridine; Carmofur; APC; NPC; 6-Thiourate; 6-Methylmercaptopurine; 6-Methylthiopurine 5'-monophosphate ribonucleotide; 6-Mercaptopurine ribonucleoside 5'-diphosphate; 6-Mercaptopurine ribonucleoside triphosphate; 6-Thioxanthine 5'-monophosphate; 6-Thioguanosine monophosphate; 6-Methylthioguanosine monophosphate; 1-Methyl-4-nitroimidazole; N,N'-Diacetylhydrazine; Isonicotinylglycine; Isoniazid pyruvate; Isoniazid alpha-ketoglutaric acid; 5,6-Dihydro-5-fluorouracil; alpha-Fluoro-beta-ureidopropionic acid; alpha-Fluoro-beta-alanine; 5-Fluorouridine; 5-Fluorouridine monophosphate; 5'-Deoxy-5-fluorocytidine; Irinotecan; 5-Fluorouridine diphosphate; 5-Fluorouridine triphosphate; 5-Fluorodeoxyuridine diphosphate; 5-Fluorodeoxyuridine triphosphate; Isonicotinoyl radical; Hepatotoxins; Isonicotinoyl-NAD adduct; Isonicotinoyl-NADP adduct
